Organism: Oryza sativa Japonica Group
Source: MapMan bin assignment (MapMan store resource 541)

Genes assigned to this bin (1):
- LOC4350918 (DNA-directed RNA polymerase I subunit rpa49)

MapMan bin: RNA biosynthesis > RNA polymerase I-dependent transcription > TFIf basal transcription factor heterodimer > large subunit NRPA13
Identifier: 15.2.5.2
Parent bin: RNA biosynthesis > RNA polymerase I-dependent transcription > TFIf basal transcription factor heterodimer
